Phospholipid metabolism in Brevundimonas vancanneytii

Class: Lipid metabolism. Proteins placed by automatic annotation (unreviewed entries).

Member: acyl phosphate:glycerol-3-phosphate acyltransferase (EC 2.3.1.275). Genes: plsY (NCTC9239_01851, A0A4P1K5X6)
  an acyl phosphate + sn-glycerol 3-phosphate = a 1-acyl-sn-glycero-3-phosphate + phosphate [RHEA:34075]
Member: phosphate acyltransferase (EC 2.3.1.274). Genes: plsX (NCTC9239_01742, A0A4P1K4Z9)
  a fatty acyl-[ACP] + phosphate = an acyl phosphate + holo-[ACP] [RHEA:42292]
